Vancomycin resistance - Pedobacter steynii
KEGG pathway psty01502
Organism: Pedobacter steynii (Prokaryotes > Bacteria > Bacteroidota > Pedobacter)
The steps and any description are KEGG's general ones. This genome's genes are matched to them by orthology.
Class: Human Diseases > Drug resistance: antimicrobial

Genes:
* BFS30_05310: D-alanyl-D-alanine dipeptidase [K08641; EC 3.4.13.22]
* BFS30_26670: D-alanine--D-alanine ligase A [K01921; EC 6.3.2.4]
* BFS30_16500: bifunctional UDP-N-acetylmuramoyl-tripeptide:D-alanyl-D-alanine ligase/alanine racemase [K01798; EC 5.1.1.1, 6.3.2.10]
* BFS30_04885: UDP-N-acetylmuramoyl-tripeptide--D-alanyl-D-alanine ligase [K01929; EC 6.3.2.10]
* BFS30_10000: phospho-N-acetylmuramoyl-pentapeptide-transferase [K01000; EC 2.7.8.13]
* BFS30_10015: undecaprenyldiphospho-muramoylpentapeptide beta-N-acetylglucosaminyltransferase [K02563; EC 2.4.1.227]
